Organism: Prevotella dentalis DSM 3688. Proteins placed by automatic annotation (unreviewed entries).

Sub-pathway: FMN from riboflavin (ATP route)
Step 1 of 1: riboflavin kinase (EC 2.7.1.26); FAD synthase (EC 2.7.7.2). Genes: Prede_0018 (F9D3H7)
  riboflavin + ATP = FMN + ADP + H(+) [RHEA:14357]
  FMN + ATP + H(+) = FAD + diphosphate [RHEA:17237]

Pathway: FMN biosynthesis (cofactor biosynthesis) in Prevotella dentalis DSM 3688.
